Organism: Drosophila melanogaster

Inferred computationally, by protein orthology, from the curated human pathway; names of forms and residue numbers follow that pathway's proteins.

Steps:

Step 1. Arginine<=>Agmatine+CO2
Equation: L-Arg + H+ -> CO2 + AGM
Location: cytosol
Enzyme or catalyst: Homologues of ADC, arginine decarboxylase activity (EC 4.1.1.19)
Where:
  L-Arg = L-argininium(1+)
  AGM = agmatinium(2+)
  Homologues of ADC = any of ADC (Odc1), ADC (Odc2)
References, PMID: 14738999

Genes (2): Odc1, Odc2

These steps make up the pathway: Agmatine biosynthesis
Reactome R-DME-351143; GO: agmatine biosynthetic process (GO:0097055)

Part of: Metabolism of polyamines

References, PMID: 17025265, 15784477, 15028568, 15028567